Citric acid cycle in Proteus mirabilis CYPM1
Subsystem of AGORA2 Proteus mirabilis CYPM1, a genome-scale metabolic model of Proteus mirabilis CYPM1, version 2.01. It holds 21 reactions and 23 genes.
Reactions are grouped by the subsystem they have in other AGORA2 strains.

- Citrate <=> cis-Aconitate + H2O in the cytoplasm. aconitase (half-reaction A, Citrate hydro-lyase) (EC 4.2.1.3), encoded by Proteus_mirabilis_CYPM1__.RAST.CDS.2502 or (unknown gene and Proteus_mirabilis_CYPM1__.RAST.CDS.1785).
- cis-Aconitate + H2O <=> Isocitrate in the cytoplasm. aconitase (half-reaction B, Isocitrate hydro-lyase) (EC 4.2.1.3), encoded by Proteus_mirabilis_CYPM1__.RAST.CDS.2502 or (Proteus_mirabilis_CYPM1__.RAST.CDS.1785 and unknown gene).
- Isocitrate => glyoxylate + Succinate in the cytoplasm. Isocitrate lyase (EC 4.1.3.1), encoded by Proteus_mirabilis_CYPM1__.RAST.CDS.3141 or Proteus_mirabilis_CYPM1__.RAST.CDS.3142.
- FAD + Succinate <=> FADH2 + Fumarate in the cytoplasm. succinate dehydrogenase (EC 1.3.5.2), encoded by Proteus_mirabilis_CYPM1__.RAST.CDS.1055 or Proteus_mirabilis_CYPM1__.RAST.CDS.1056 or (unknown gene and (Proteus_mirabilis_CYPM1__.RAST.CDS.432 or Proteus_mirabilis_CYPM1__.RAST.CDS.1057) and (Proteus_mirabilis_CYPM1__.RAST.CDS.431 or Proteus_mirabilis_CYPM1__.RAST.CDS.1058)) or Proteus_mirabilis_CYPM1__.RAST.CDS.429 or Proteus_mirabilis_CYPM1__.RAST.CDS.430.
- Fumarate + Menaquinol 8 => Menaquinone 8 + Succinate in the cytoplasm. fumarate reductase (EC 1.3.99.1), encoded by Proteus_mirabilis_CYPM1__.RAST.CDS.1057 or Proteus_mirabilis_CYPM1__.RAST.CDS.432 or (Proteus_mirabilis_CYPM1__.RAST.CDS.1056 and Proteus_mirabilis_CYPM1__.RAST.CDS.430 and unknown genes and Proteus_mirabilis_CYPM1__.RAST.CDS.429 and Proteus_mirabilis_CYPM1__.RAST.CDS.1055) or ((Proteus_mirabilis_CYPM1__.RAST.CDS.1057 or Proteus_mirabilis_CYPM1__.RAST.CDS.432) and (Proteus_mirabilis_CYPM1__.RAST.CDS.1058 or Proteus_mirabilis_CYPM1__.RAST.CDS.431)).
- L-malate + Menaquinone 8 => Menaquinol 8 + Oxaloacetate in the cytoplasm. Malate dehydrogenase (menaquinone 8 as acceptor) (EC 1.1.5.4), encoded by Proteus_mirabilis_CYPM1__.RAST.CDS.2424.
- L-malate + NAD+ <=> H+ + NADH + Oxaloacetate in the cytoplasm. Malate Dehydrogenase (EC 1.1.1.299, 1.1.1.37), encoded by Proteus_mirabilis_CYPM1__.RAST.CDS.279.
- Citrate + CoA + H+ <=> Acetyl-CoA + H2O + Oxaloacetate in the cytoplasm. Oxaloacetate synthase, reversible (EC 2.3.3.1, 2.3.3.3, 4.1.3.7), encoded by Proteus_mirabilis_CYPM1__.RAST.CDS.1054.
- ATP + Oxaloacetate => ADP + CO2 + Phosphoenolpyruvate in the cytoplasm. phosphoenolpyruvate carboxykinase (EC 4.1.1.49), encoded by Proteus_mirabilis_CYPM1__.RAST.CDS.3448.
- Ubiquinone-8 + Succinate => Fumarate + Ubiquinol-8 in the cytoplasm. succinate dehydrogenase (irreversible) (EC 1.3.5.2), encoded by Proteus_mirabilis_CYPM1__.RAST.CDS.432 or Proteus_mirabilis_CYPM1__.RAST.CDS.1057 or (Proteus_mirabilis_CYPM1__.RAST.CDS.430 and Proteus_mirabilis_CYPM1__.RAST.CDS.1056 and unknown genes and Proteus_mirabilis_CYPM1__.RAST.CDS.429 and Proteus_mirabilis_CYPM1__.RAST.CDS.1055) or ((Proteus_mirabilis_CYPM1__.RAST.CDS.1058 or Proteus_mirabilis_CYPM1__.RAST.CDS.431) and (Proteus_mirabilis_CYPM1__.RAST.CDS.1057 or Proteus_mirabilis_CYPM1__.RAST.CDS.432)).
- 2-Demethylmenaquinol 8 + Fumarate => 2-Demethylmenaquinone 8 + Succinate in the cytoplasm. fumarate reductase (EC 1.3.99.1), encoded by Proteus_mirabilis_CYPM1__.RAST.CDS.432 or Proteus_mirabilis_CYPM1__.RAST.CDS.1057 or (Proteus_mirabilis_CYPM1__.RAST.CDS.429 and Proteus_mirabilis_CYPM1__.RAST.CDS.1055 and Proteus_mirabilis_CYPM1__.RAST.CDS.430 and Proteus_mirabilis_CYPM1__.RAST.CDS.1056 and unknown genes or ((Proteus_mirabilis_CYPM1__.RAST.CDS.432 or Proteus_mirabilis_CYPM1__.RAST.CDS.1057) and (Proteus_mirabilis_CYPM1__.RAST.CDS.1058 or Proteus_mirabilis_CYPM1__.RAST.CDS.431)).
- ATP + CoA + Succinate <=> ADP + phosphate + Succinyl-CoA in the cytoplasm. succinyl-CoA synthetase (ADP-forming) (EC 6.2.1.5), encoded by Proteus_mirabilis_CYPM1__.RAST.CDS.1061 and Proteus_mirabilis_CYPM1__.RAST.CDS.1062.
- dihydrolipoamide + Succinyl-CoA => S-Succinyldihydrolipoamide + CoA in the cytoplasm. succinyl-CoA:enzyme N6-(dihydrolipoyl)lysine S-succinyltransferase, irreversible, encoded by Proteus_mirabilis_CYPM1__.RAST.CDS.1060.
- 3-Carboxy-1-hydroxypropyl-ThPP + lipoamide <=> S-Succinyldihydrolipoamide + Thiamine diphosphate in the cytoplasm. 3-Carboxy-1-hydroxypropyl-ThPP:lipoamide (EC 1.2.4.2), encoded by Proteus_mirabilis_CYPM1__.RAST.CDS.1059.
- 2-Oxoglutarate + H+ + Thiamine diphosphate => 3-Carboxy-1-hydroxypropyl-ThPP + CO2 in the cytoplasm. 2-oxoglutarate dehydrogenase (EC 1.2.4.2), encoded by Proteus_mirabilis_CYPM1__.RAST.CDS.1059.
- Fumarate + Ubiquinol-8 => Ubiquinone-8 + Succinate in the cytoplasm. fumarate reductase (EC 1.3.99.1), no gene assigned.
- Fumarate + H2O <=> L-malate in the cytoplasm. Fumarase (EC 4.2.1.2), encoded by Proteus_mirabilis_CYPM1__.RAST.CDS.1759.
- FAD + L-malate => FADH2 + Oxaloacetate in the cytoplasm. (S)-Malate:FAD oxidoreductase, irreversible, encoded by Proteus_mirabilis_CYPM1__.RAST.CDS.2424.
- L-malate + Ubiquinone-8 => Oxaloacetate + Ubiquinol-8 in the cytoplasm. Malate dehydrogenase (ubiquinone 8 as acceptor) (EC 1.1.5.4), encoded by Proteus_mirabilis_CYPM1__.RAST.CDS.2424.
- L-malate + NAD+ => CO2 + NADH + Pyruvate in the cytoplasm. malic enzyme (NAD) (EC 1.1.1.38), encoded by Proteus_mirabilis_CYPM1__.RAST.CDS.1140 or Proteus_mirabilis_CYPM1__.RAST.CDS.1141.
- FADH2 + Ubiquinone-8 <=> FAD + Ubiquinol-8 in the cytoplasm. succinate dehyrdogenase (EC 1.3.99.1), encoded by ((Proteus_mirabilis_CYPM1__.RAST.CDS.432 or Proteus_mirabilis_CYPM1__.RAST.CDS.1057) and (Proteus_mirabilis_CYPM1__.RAST.CDS.431 or Proteus_mirabilis_CYPM1__.RAST.CDS.1058)) or Proteus_mirabilis_CYPM1__.RAST.CDS.1055 or Proteus_mirabilis_CYPM1__.RAST.CDS.1056.

Genes: Proteus_mirabilis_CYPM1__.RAST.CDS.1059, Proteus_mirabilis_CYPM1__.RAST.CDS.2502, Proteus_mirabilis_CYPM1__.RAST.CDS.1785, Proteus_mirabilis_CYPM1__.RAST.CDS.1057, Proteus_mirabilis_CYPM1__.RAST.CDS.432, Proteus_mirabilis_CYPM1__.RAST.CDS.1056, Proteus_mirabilis_CYPM1__.RAST.CDS.430, Proteus_mirabilis_CYPM1__.RAST.CDS.429, Proteus_mirabilis_CYPM1__.RAST.CDS.1055, Proteus_mirabilis_CYPM1__.RAST.CDS.1058, Proteus_mirabilis_CYPM1__.RAST.CDS.431, Proteus_mirabilis_CYPM1__.RAST.CDS.1759, Proteus_mirabilis_CYPM1__.RAST.CDS.3141, Proteus_mirabilis_CYPM1__.RAST.CDS.3142, Proteus_mirabilis_CYPM1__.RAST.CDS.2424, Proteus_mirabilis_CYPM1__.RAST.CDS.279, Proteus_mirabilis_CYPM1__.RAST.CDS.1140, Proteus_mirabilis_CYPM1__.RAST.CDS.1141, Proteus_mirabilis_CYPM1__.RAST.CDS.1054, Proteus_mirabilis_CYPM1__.RAST.CDS.3448, Proteus_mirabilis_CYPM1__.RAST.CDS.1061, Proteus_mirabilis_CYPM1__.RAST.CDS.1062, Proteus_mirabilis_CYPM1__.RAST.CDS.1060